Cell wall organisation > hemicellulose > heteromannan > biosynthesis > mannan synthase activities
Acer truncatum, MapMan bin assignment (PLAZA 5.0)

Identifier: 21.2.3.1.1
Parent bin: Cell wall organisation > hemicellulose > heteromannan > biosynthesis
Child terms with annotated genes: Cell wall organisation > hemicellulose > heteromannan > biosynthesis > mannan synthase activities > mannan synthase (CSLA) (3); Cell wall organisation > hemicellulose > heteromannan > biosynthesis > mannan synthase activities > mannan synthase (CSLD) (6)

Cell wall organisation > hemicellulose > heteromannan > biosynthesis > mannan synthase activities > mannan synthase (CSLA) (3):
Atru.chr12.961, Atru.chr3.3390, Atru.chr8.1652

Cell wall organisation > hemicellulose > heteromannan > biosynthesis > mannan synthase activities > mannan synthase (CSLD) (6):
- Atru.chr5.3586
- Atru.chr6.1530
- Atru.chr4.1744
- Atru.chr12.1881
- Atru.chr5.1070
- Atru.chr8.1923
